Valine, leucine and isoleucine degradation in unclassified Gordonibacter (metagenomic species pangenome msp_1051)
Subsystem of Gut microbiome atlas model msp_1051, a genome-scale metabolic model of unclassified Gordonibacter (metagenomic species pangenome msp_1051). It holds 6 reactions.
The model file names no subsystems; reactions are grouped by the subsystem or pathway that their identifiers have in BiGG, VMH, KEGG or MetaCyc, so a group may be only a fragment of its pathway.

reaction | equation | compartment | EC | gene rule | PMID
L-Leucine:2-oxoglutarate aminotransferase | 2-Oxoglutarate + L-Leucine <-> L-Glutamate + 4MOP | cytosol | 2.6.1.42, 2.6.1.6, 2.6.1.67 | - | -
L-Valine:2-oxoglutarate aminotransferase | 2-Oxoglutarate + L-Valine <-> L-Glutamate + 3-Methyl-2-oxobutanoate | cytosol | 2.6.1.42, 2.6.1.6 | - | -
L-Isoleucine:2-oxoglutarate aminotransferase | 2-Oxoglutarate + L-Isoleucine <-> L-Glutamate + 3MOP | cytosol | 2.6.1.42 | - | -
Propanoyl-CoA:carbon-dioxide ligase (ADP-forming) | ATP + Propionyl-CoA + H2CO3 -> ADP + Phosphate + H+ + D-methylmalonyl-CoA | cytosol | 6.4.1.3 | - | -
(S)-Methylmalonate semialdehyde:NAD+ oxidoreductase | H2O + NAD + 3-Oxo-2-methylpropanoate -> NADH + 2 H+ + Methylmalonate | cytosol | 1.2.1.3 | - | -
3-Methylbutanoyl-CoA:(acceptor) 2,3-oxidoreductase | FADH2 + Dimethylacryloyl-CoA -> FAD + Isovaleryl-CoA | cytosol | 1.3.99.3, 1.3.99.10 | - | -